Pathway: Maturity onset diabetes of the young - Ursus maritimus (polar bear)
KEGG pathway umr04950
Organism: Ursus maritimus (polar bear) (Eukaryotes > Animals > Mammals > Carnivora)
Projected from a reference pathway through KEGG orthologs, so not all of it need apply to this organism.
Class: Human Diseases > Endocrine and metabolic disease

Interactions and regulation (reference wiring, genes placed by orthology):
HHEX acts indirectly on PDX1.
PDX1 induces expression of NR5A2.
MNX1 acts indirectly on PDX1.
ONECUT1 induces expression of PDX1.
ONECUT1 induces expression of HNF1B and NEUROG3.
NEUROG3 induces expression of NKX2-2, PAX6, PAX4 and NEUROD1.
NKX2-2 acts indirectly on NKX6-1.
HES1 inhibits NEUROG3.
FOXA2 induces expression of PDX1.
PDX1 induces expression of NKX6-1 and HNF4A.
HNF4A induces expression of PKLR and SLC2A2.
MAFA induces expression of PDX1 and INS.
PAX6 induces expression of PDX1, IAPP, GCK and INS.
HNF1A induces expression of HNF4A, HNF4G and FOXA3.
NKX2-2 induces expression of INS, GCK and IAPP.
NEUROD1 induces expression of INS, GCK and IAPP.

Genes:
INS (121099769): insulin [K04526]
HES1 (103676171): transcription factor HES-1 [K06054]
HNF4A (103669737): hepatocyte nuclear factor 4-alpha isoform X1 [K07292]
SLC2A2 (103676147): solute carrier family 2, facilitated glucose transporter member 2 isoform X1 [K07593]
PDX1 (103664406): pancreas/duodenum homeobox protein 1 [K07594]
MAFA (121101709): transcription factor MafA [K07595]
HHEX (103668080): hematopoietically-expressed homeobox protein HHEX [K08024]
MNX1 (103660974): homeobox protein HB9 [K08025]
ONECUT1 (103676760): one cut domain, family member 1 (hepatocyte nuclear factor 6) [K08026]
NR5A2 (103657693): nuclear receptor subfamily 5 group A member 2 [K08027]
NEUROG3 (103667786): neurogenin 3 [K08028]
NKX2-2 (103677873): homeobox protein Nkx-2.2 [K08029]
NKX6-1 (103665423): homeobox protein Nkx-6.1 [K08030]
PAX6 (103659349): paired box protein 6 [K08031]
PAX4 (103676626): paired box protein 4 [K08032]
NEUROD1 (103659637): neurogenic differentiation factor 1 [K08033]
HNF1B (103667439): transcription factor 2, hepatocyte nuclear factor 1-beta [K08034]
FOXA2 (103677875): hepatocyte nuclear factor 3-beta [K08035]
HNF1A (103678313): transcription factor 1, hepatocyte nuclear factor 1-alpha [K08036]
HNF4G (103681270): hepatocyte nuclear factor 4-gamma [K08037]
FOXA3 (103657197): forkhead box protein A3, hepatocyte nuclear factor 3-gamma [K08038]
IAPP (103677842): islet amyloid polypeptide [K08039]
BHLHA15 (121103732): class A basic helix-loop-helix protein 15 [K08040]
PKLR (103668697): pyruvate kinase PKLR [K12406; EC 2.7.1.40]
GCK (103674684): hexokinase-4 isoform X1 [K12407; EC 2.7.1.2]
RFX6 (103663464): regulatory factor X 6 [K19521]
